DUMP biosynthesis in Halomicrobium mukohataei DSM 12286

Class: Pyrimidine metabolism. Proteins placed by automatic annotation (unreviewed entries).

Sub-pathway: dUMP from dCTP (dUTP route)
Step 1 of 2: dCTP deaminase (EC 3.5.4.13). Genes: dcd (Hmuk_0021, C7NVQ7)
  dCTP + H2O + H(+) = dUTP + NH4(+) [RHEA:22680]
